# Bacterial chemotaxis - Terrisporobacter petrolearius
KEGG pathway tpet02030
Organism: Terrisporobacter petrolearius (Prokaryotes > Bacteria > Clostridia > Terrisporobacter)
Derived from the reference map by orthology, which does not show that the pathway is active here.
Class: Cellular Processes > Cell motility

Interactions and regulation (reference wiring, genes placed by orthology):
- cheA activates cheB and cheV by phosphorylation.
- cheB activates and inhibits TPHSE_11480 [mcp] by demethylation.
- TPHSE_11480 [mcp] activates cheA.
- cheR activates and inhibits TPHSE_11480 [mcp] by methylation.
- cheC binds cheD.
- cheD activates TPHSE_11480 [mcp].
- The complex of fliM + fliG acts indirectly on the complex of pomA + motB.
- D-Ribose activates rbsB_1/rbsB_2.

Genes:
- cheR (TPHSE_11540): chemotaxis protein methyltransferase CheR [K00575; EC 2.1.1.80]
- fliG (TPHSE_11270): flagellar motor switch protein FliG [K02410]
- fliM (TPHSE_11440): flagellar motor switch protein FliM [K02416]
- pomA (TPHSE_11340): chemotaxis protein MotA [K02556]
- motB (TPHSE_11350): chemotaxis protein MotB [K02557]
- TPHSE_11480: hypothetical protein [K03406]
- cheA (TPHSE_11490): two-component system, chemotaxis family, sensor kinase CheA [K03407; EC 2.7.13.3]
- cheC (TPHSE_11510): chemotaxis protein CheC [K03410]
- cheD (TPHSE_11520): chemotaxis protein CheD [K03411; EC 3.5.1.44]
- cheB (TPHSE_11500): two-component system, chemotaxis family, protein-glutamate methylesterase/glutaminase [K03412; EC 3.1.1.61, 3.5.1.44]
- cheV (TPHSE_03400): two-component system, chemotaxis family, chemotaxis protein CheV [K03415]
- rbsB_1 (TPHSE_18570): ribose transport system substrate-binding protein [K10439]
- rbsB_2 (TPHSE_31410): ribose transport system substrate-binding protein [K10439]
